Riboflavin biosynthesis in Bacillus safensis

Class: Cofactor biosynthesis. Proteins placed by automatic annotation (unreviewed entries).

Sub-pathway: 2-hydroxy-3-oxobutyl phosphate from D-ribulose 5-phosphate
Step 1 of 1: 3,4-dihydroxy-2-butanone-4-phosphate synthase (EC 4.1.99.12). Genes: ribB (FX981_03225, A0A5C0WL79)
  D-ribulose 5-phosphate = (2S)-2-hydroxy-3-oxobutyl phosphate + formate + H(+) [RHEA:18457]

Sub-pathway: 5-amino-6-(D-ribitylamino)uracil from GTP
Step 1 of 4: GTP cyclohydrolase II (EC 3.5.4.25). Genes: FX981_01750 (A0A0M2ECH4), ribA (FX981_00806, A0A0M2EEH0)
  GTP + 4 H2O = 2,5-diamino-6-hydroxy-4-(5-phosphoribosylamino)-pyrimidine + formate + 2 phosphate + 3 H(+) [RHEA:23704]
Step 2 of 4: diaminohydroxyphosphoribosylaminopyrimidine deaminase (EC 3.5.4.26); 5-amino-6-(5-phosphoribosylamino)uracil reductase (EC 1.1.1.193). Genes: ribD_1 (FX981_00803, A0A5C0WD81), ribD_2 (FX981_01749, A0A5C0WGZ2)
  2,5-diamino-6-hydroxy-4-(5-phosphoribosylamino)-pyrimidine + H2O + H(+) = 5-amino-6-(5-phospho-D-ribosylamino)uracil + NH4(+) [RHEA:21868]
  5-amino-6-(5-phospho-D-ribitylamino)uracil + NADP(+) = 5-amino-6-(5-phospho-D-ribosylamino)uracil + NADPH + H(+) [RHEA:17845]

Sub-pathway: riboflavin from 2-hydroxy-3-oxobutyl phosphate and 5-amino-6-(D-ribitylamino)uracil
Step 1 of 2: 6,7-dimethyl-8-ribityllumazine synthase (EC 2.5.1.78). Genes: ribH (FX981_03226, A0A1L4DMV5)
  (2S)-2-hydroxy-3-oxobutyl phosphate + 5-amino-6-(D-ribitylamino)uracil = 6,7-dimethyl-8-(1-D-ribityl)lumazine + phosphate + 2 H2O + H(+) [RHEA:26152]
